Protein ubiquitination in Flagellimonas olearia

Class: Protein modification. Proteins placed by automatic annotation (unreviewed entries).

Other members. Genes: DN53_18020 (A0A444VIC5)
